Organism: Vigna unguiculata. Proteins placed by automatic annotation (unreviewed entries).

Member: aldose 1-epimerase (EC 5.1.3.3). Genes: DEO72_LG2g1205 (A0A4D6KTR9), DEO72_LG5g369 (A0A4D6LUM9), DEO72_LG10g3805 (A0A4D6NFN3), DEO72_LG11g958 (A0A4D6NJJ0), DEO72_LG11g959 (A0A4D6NM02)
  alpha-D-glucose = beta-D-glucose [RHEA:10264]
Member: hexokinase (EC 2.7.1.1). Genes: DEO72_LG2g5591 (A0A4D6L9N2)
  a D-hexose + ATP = a D-hexose 6-phosphate + ADP + H(+) [RHEA:22740]
  D-fructose + ATP = D-fructose 6-phosphate + ADP + H(+) [RHEA:16125]
Other members. Genes: DEO72_LG2g1909 (A0A4D6KXE7), DEO72_LG3g3369 (A0A4D6LJY5), DEO72_LG4g2698 (A0A4D6LTA3), DEO72_LG5g77 (A0A4D6LU86), DEO72_LG7g75 (A0A4D6MEN9), DEO72_LG8g320 (A0A4D6MQB0)

Pathway: hexose metabolism (carbohydrate metabolism) in Vigna unguiculata.
